# Lipid metabolism > lipid trafficking > endoplasmic reticulum-plasma membrane lipid transfer > endoplasmic reticulum-plasma membrane tethering protein (SYTa/b/c)

Organism: Eragrostis curvula
Source: MapMan bin assignment (PLAZA 5.0)

Genes assigned to this bin (3):
- EJB05_21786
- EJB05_41997
- EJB05_43716

Identifier: 5.8.1.2
Parent bin: Lipid metabolism > lipid trafficking > endoplasmic reticulum-plasma membrane lipid transfer
